# Multi-process regulation > Rop-GTPase regulatory system > ROP-activating protein (RopGAP)

Organism: Zostera marina
Source: MapMan bin assignment (PLAZA 5.0)

Genes assigned to this bin (7):
- Zosma01g10370
- Zosma02g02010
- Zosma01g26290
- Zosma01g27270
- Zosma05g06800
- Zosma03g17740
- Zosma06g13270

Identifier: 27.4.2
Parent bin: Multi-process regulation > Rop-GTPase regulatory system
